Urea cycle in Metabacillus sediminilitoris

Class: Nitrogen metabolism. Proteins placed by automatic annotation (unreviewed entries).

Sub-pathway: L-ornithine and urea from L-arginine
Step 1 of 1: arginase (EC 3.5.3.1). Genes: rocF (E6W99_19215, A0A4S4BR69), rocF (E6W99_24650, A0A4V6RXG5)
  L-arginine + H2O = urea + L-ornithine [RHEA:20569]
